EMBL GEMs Tindallia californiensis APO: Folate Metabolism
Organism: Tindallia californiensis APO
9 reactions and 11 genes.
The model file names no subsystems; reactions are grouped by the subsystem or pathway that their identifiers have in BiGG, VMH, KEGG or MetaCyc, so a group may be only a fragment of its pathway.

- 2 H+ + 5forthf c → 5,10-Methenyltetrahydrofolate + Ammonium in the cytosol. Formimidoyltransferase cyclodeaminase reversible (EC 4.3.1.4), no gene assigned.
- H2O + 5,10-Methenyltetrahydrofolate ⇌ 10-Formyltetrahydrofolate + H+ in the cytosol. Methenyltetrahydrofolate cyclohydrolase (EC 3.5.4.9), encoded by WP_093312040.1 or WP_093312648.1.
- 5,10-Methylenetetrahydrofolate + Nicotinamide adenine dinucleotide phosphate ⇌ 5,10-Methenyltetrahydrofolate + Nicotinamide adenine dinucleotide phosphate - reduced in the cytosol. Methylenetetrahydrofolate dehydrogenase (NADP) (EC 1.5.1.5), encoded by WP_093312040.1.
- Glycolaldehyde + H2O + Nicotinamide adenine dinucleotide → Glycolate + 2 H+ + Nicotinamide adenine dinucleotide - reduced in the cytosol. Glycolaldehyde dehydrogenase (EC 1.2.1.21), no gene assigned.
- L-Glutamate + 5forthf c ⇌ H+ + 5,6,7,8-Tetrahydrofolate + N-Formimidoyl-L-glutamate in the cytosol. Formimidoyltransferase cyclodeaminase (EC 4.3.1.4), encoded by WP_093312646.1.
- ATP + Formate + 5,6,7,8-Tetrahydrofolate → 10-Formyltetrahydrofolate + ADP + Phosphate in the cytosol. Formate-tetrahydrofolate ligase (EC 6.3.4.3), encoded by WP_093312043.1.
- Glycine + Nicotinamide adenine dinucleotide + 5,6,7,8-Tetrahydrofolate → CO2 + 5,10-Methylenetetrahydrofolate + Nicotinamide adenine dinucleotide - reduced + Ammonium in the cytosol. Glycine Cleavage System (EC 2.1.2.10), encoded by WP_093310373.1 and WP_093312794.1 and WP_093312796.1 and WP_093312798.1 and WP_093312800.1.
- ATP + 2 Amino 4 hydroxy 6 hydroxymethyl 7 8 dihydropteridine → AMP + H+ + 2 Amino 4 hydroxy 6 hydroxymethyl 7 8 dihydropteridine diphosphate in the cytosol. 2-amino-4-hydroxy-6-hydroxymethyldihydropteridine diphosphokinase, encoded by WP_093314901.1.
- 4-Aminobenzoate + 2 Amino 4 hydroxy 6 hydroxymethyl 7 8 dihydropteridine diphosphate → Dihydropteroate + Diphosphate in the cytosol. Dihydropteroate synthase (EC 2.5.1.15), encoded by WP_093314905.1.